Iron-sulfur cluster biosynthesis in Massilia timonae CCUG 45783

Class: Cofactor biosynthesis. Proteins placed by automatic annotation (unreviewed entries).

Member: cysteine desulfurase (EC 2.8.1.7). Genes: iscS (HMPREF9710_02179, K9DV44)
  (sulfur carrier)-H + L-cysteine = (sulfur carrier)-SH + L-alanine [RHEA:43892]
